A KEGG organism pathway
Organism: Rickettsia monacensis (Prokaryotes > Bacteria > Alphaproteobacteria > Rickettsia)
Derived from the reference map by orthology, which does not show that the pathway is active here.

Genes
  rpoB (RMONA_02990): DNA-directed RNA polymerase subunit beta [K03043; EC 2.7.7.6]
  rpoC (RMONA_02995): DNA-directed RNA polymerase subunit beta' [K03046; EC 2.7.7.6]
  rpoA (RMONA_08100): DNA-directed RNA polymerase subunit alpha [K03040; EC 2.7.7.6]
  rpoZ (RMONA_05580): DNA-directed RNA polymerase subunit omega [K03060; EC 2.7.7.6]

This pathway is RNA polymerase - Rickettsia monacensis.
KEGG pathway rmc03020
Class: Genetic Information Processing > Transcription
